A KEGG organism pathway
Organism: Kosakonia sacchari (Prokaryotes > Bacteria > Enterobacteria > Kosakonia)
Derived from the reference map by orthology, which does not show that the pathway is active here.

Reaction sequence 1 (genes listed for only part of it):
(1) L-Lysine => Cadaverine. L-Lysine <=> Cadaverine + CO2 (R00462, EC 4.1.1.18). Catalysed by lysine decarboxylase: C813_10860.
(2) Cadaverine => 5-Aminopentanal. Cadaverine + 2-Oxoglutarate <=> 5-Aminopentanal + L-Glutamate (R12214, EC 2.6.1.82). Catalysed by putrescine aminotransferase: C813_18620.
(3) 5-Aminopentanal => 5-Aminopentanoate. 5-Aminopentanal + NAD+ + H2O <=> 5-Aminopentanoate + NADH + H+ (R12215, EC 1.2.1.19). Catalysed by aminobutyraldehyde dehydrogenase: C813_03135.
(4) 5-Aminopentanoate <=> 5-Oxopentanoate. Reaction R02274. No gene is listed for this step.
(5) 5-Oxopentanoate <=> Glutarate. 5-Oxopentanoate + NAD+ + H2O <=> Glutarate + NADH + H+ (R02401, EC 1.2.1.20). Catalysed by succinate-semialdehyde dehydrogenase / glutarate-semialdehyde dehydrogenase: C813_11945, gabD (C813_25905).
(6) Glutarate + 2-Oxoglutarate => (S)-2-Hydroxyglutarate + Succinate. Reaction R12216. No gene is listed for this step.
(7) (S)-2-Hydroxyglutarate => 2-Oxoglutarate. Reaction R12217. No gene is listed for this step.

Further reactions:
  Crotonoyl-CoA => (S)-3-Hydroxybutanoyl-CoA. (S)-3-Hydroxybutanoyl-CoA <=> Crotonoyl-CoA + H2O (R03026, EC 4.2.1.17). Catalysed by 3-hydroxyacyl-CoA dehydrogenase / enoyl-CoA hydratase / 3-hydroxybutyryl-CoA epimerase: C813_26280; 3-hydroxyacyl-CoA dehydrogenase / enoyl-CoA hydratase / 3-hydroxybutyryl-CoA epimerase / enoyl-CoA isomerase: C813_14315.
  (S)-3-Hydroxybutanoyl-CoA <=> Acetoacetyl-CoA. (S)-3-Hydroxybutanoyl-CoA + NAD+ <=> Acetoacetyl-CoA + NADH + H+ (R01975, EC 1.1.1.35). Catalysed by 3-hydroxyacyl-CoA dehydrogenase / enoyl-CoA hydratase / 3-hydroxybutyryl-CoA epimerase: C813_26280; 3-hydroxyacyl-CoA dehydrogenase / enoyl-CoA hydratase / 3-hydroxybutyryl-CoA epimerase / enoyl-CoA isomerase: C813_14315.
  Acetoacetyl-CoA => Acetyl-CoA. 2 Acetyl-CoA <=> CoA + Acetoacetyl-CoA (R00238, EC 2.3.1.9). Catalysed by acetyl-CoA C-acetyltransferase: C813_19850, C813_24620.
  L-Lysine <=> D-Lysine (R00460, EC 5.1.1.10). Catalysed by amino-acid racemase: C813_19910.
  2-Oxoadipate => (R)-2-Hydroxyglutarate. 2-Oxoadipate + Oxygen <=> (R)-2-Hydroxyglutarate + CO2 (R13011, EC 1.13.11.93). Catalysed by 2-oxoadipate dioxygenase/decarboxylase: C813_24450.
  (R)-2-Hydroxyglutarate <=> 2-Oxoglutarate (R13036, EC 1.1.-.-). Catalysed by (R)-2-hydroxyglutarate dehydrogenase: C813_24680.
  [Dihydrolipoyllysine-residue succinyltransferase] S-glutaryldihydrolipoyllysine => Glutaryl-CoA. Glutaryl-CoA + Enzyme N6-(dihydrolipoyl)lysine <=> CoA + [Dihydrolipoyllysine-residue succinyltransferase] S-glutaryldihydrolipoyllysine (R02571, EC 2.3.1.61). Catalysed by 2-oxoglutarate dehydrogenase E2 component (dihydrolipoamide succinyltransferase): C813_08125.
  Enzyme N6-(dihydrolipoyl)lysine => Enzyme N6-(lipoyl)lysine. Enzyme N6-(dihydrolipoyl)lysine + NAD+ <=> Enzyme N6-(lipoyl)lysine + NADH + H+ (R07618, EC 1.8.1.4). Catalysed by dihydrolipoyl dehydrogenase: C813_11170.
  4-Trimethylammoniobutanal => 4-Trimethylammoniobutanoate. 4-Trimethylammoniobutanal + NAD+ + H2O <=> 4-Trimethylammoniobutanoate + NADH + H+ (R03283, EC 1.2.1.3). Catalysed by aldehyde dehydrogenase (NAD+): C813_03930.

The pathway described above: Lysine degradation - Kosakonia sacchari
KEGG pathway ksa00310
Class: Metabolism > Amino acid metabolism
